Regulon: SPL14 targets
Species: Arabis alpina
Database: PlantRegMap
Transcription factor gene: AALP_AA1G229200
Method: promoter motif matches that lie in conserved elements or pass the FunTFBS conservation filter

Targets with a functional binding site (FunTFBS) (21):
AALP_AA1G005000, AALP_AA1G029900, AALP_AA1G030000, AALP_AA1G111900, AALP_AA2G216600, AALP_AA3G013800, AALP_AA3G048800, AALP_AA3G287300, AALP_AA4G170300, AALP_AA4G174600, AALP_AA4G199400, AALP_AA5G275700, AALP_AA6G004600, AALP_AA6G054200, AALP_AA7G155100, AALP_AA7G275000, AALP_AA8G127700, AALP_AA8G160300, AALP_AA8G317800, AALP_AA8G460700, AALP_AA8G509400

Targets with a motif in a conserved element (48):
AALP_AA1G083600, AALP_AA1G222600, AALP_AA1G248500, AALP_AA2G035000, AALP_AA2G095900, AALP_AA2G100000, AALP_AA2G117200, AALP_AA2G126600, AALP_AA2G179200, AALP_AA3G141000, AALP_AA3G203400, AALP_AA3G205300, AALP_AA3G210500, AALP_AA3G258800, AALP_AA3G258900, AALP_AA3G325800, AALP_AA3G328600, AALP_AA4G047200, AALP_AA4G126000, AALP_AA4G240400, AALP_AA5G001700, AALP_AA5G161200, AALP_AA5G174100, AALP_AA5G211600, AALP_AA5G223100,
AALP_AA6G017400, AALP_AA6G039900, AALP_AA6G046200, AALP_AA6G051000, AALP_AA6G088400, AALP_AA6G094300, AALP_AA6G101900, AALP_AA6G268700, AALP_AA6G270900, AALP_AA6G309800, AALP_AA7G135700, AALP_AA7G219200, AALP_AA7G240600, AALP_AA7G269900, AALP_AA8G042400, AALP_AA8G054500, AALP_AA8G062300, AALP_AA8G077800, AALP_AA8G118800, AALP_AA8G206500, AALP_AA8G492800, AALP_AA8G512200, SPL9
